Multi-process regulation > phosphatidylinositol and inositol phosphate system > degradation > 5-phosphatase activities > type-IV inositol-polyphosphate 5-phosphatase
Oryza brachyantha, MapMan bin assignment (PLAZA 5.0)

Identifier: 27.5.2.4.3
Parent bin: Multi-process regulation > phosphatidylinositol and inositol phosphate system > degradation > 5-phosphatase activities

Genes assigned to this bin (1):
- OB03G34550
